RNA degradation - Porphyromonas cangingivalis
KEGG pathway pcag03018
Organism: Porphyromonas cangingivalis (Prokaryotes > Bacteria > Bacteroidota > Porphyromonas)
Genes are placed on KEGG's reference pathway by orthology. The organism may not use every step.
Class: Genetic Information Processing > Folding, sorting and degradation

Genes:
- eno (NCTC12856_00100): Enolase [K01689; EC 4.2.1.11]
- pnp (NCTC12856_01691): Polyribonucleotide nucleotidyltransferase [K00962; EC 2.7.7.8]
- dbpA (NCTC12856_00698): ATP-dependent RNA helicase dbpA [K11927; EC 5.6.2.7]
- rnr (NCTC12856_01894): Ribonuclease R [K12573; EC 3.1.13.1]
- deaD (NCTC12856_01862): Cold-shock DEAD box protein A [K05592; EC 5.6.2.7]
- recQ_1 (NCTC12856_00135): ATP-dependent DNA helicase recQ [K03654; EC 5.6.2.4]
- recQ_2 (NCTC12856_00642): ATP-dependent DNA helicase recQ [K03654; EC 5.6.2.4]
- recQ_3 (NCTC12856_01922): ATP-dependent DNA helicase recQ [K03654; EC 5.6.2.4]
- rho (NCTC12856_00776): Transcription termination factor Rho [K03628]
- rny (NCTC12856_01281): Ribonuclease Y [K18682; EC 3.1.-.-]
- dnaK (NCTC12856_02097): Heat shock protein 70 [K04043]
- groL (NCTC12856_00173): chaperonin GroEL [K04077; EC 5.6.1.7]
- ppk (NCTC12856_00319): Polyphosphate kinase [K00937; EC 2.7.4.1]
- cca (NCTC12856_02024): Multifunctional CCA protein [K00974; EC 2.7.7.72, 3.1.3.-, 3.1.4.-]
